Organism: Escherichia coli (strain K12 / MC4100 / BW2952)
Category: Metabolite Pathway / Metabolic
Propagated by homology from SMP0000846

Reactions among these elements:
1. keto-L-rhamnulose => L-rhamnulofuranose
2. L-rhamnulofuranose + Adenosine triphosphate => Adenosine diphosphate + Hydrogen Ion + L-rhamnulose 1-phosphate; enzyme: L-rhamnulose kinase (rhaB)
3. α-L-rhamnopyranose => β-L-rhamnopyranose; enzyme:  L-rhamnose mutarotase (rhaM)
4.  β-L-fucopyranose => α-L-fucopyranose; enzyme: L-fucose mutarotase (fucU)

Proteins:
L-rhamnose mutarotase (rhaM, P32156); Translation initiation factor IF-2 (infB, P0A705); Glycerol kinase (glpK, P0A6F3); L-seryl-tRNA(Sec) selenium transferase (selA, P0A821); L-ribulose-5-phosphate 4-epimerase ulaF (ulaF, P39306); Rhamnulokinase (rhaB, P32171); L-fucose mutarotase (fucU, P0AEN8); Gamma-aminobutyraldehyde dehydrogenase (patD, P77674); Putative N-acetylmannosamine-6-phosphate 2-epimerase (nanE, P0A761); Primosomal protein 1 (dnaT, P0A8J2); Methionine--tRNA ligase; Pyruvate dehydrogenase

Genes in the diagram:
glpG, metG

Compounds and other labels in the diagram:
(S)-lactaldehyde; (S)-Propane-1,2-diol; Adenosine diphosphate; Adenosine triphosphate; Dihydroxyacetone phosphate; Hydrogen Ion; keto-L-rhamnulose; L-fuculose; L-fuculose 1-phosphate; L-Lactic acid; L-rhamnulofuranose; L-rhamnulose 1-phosphate; NAD; NADH; oxidized electron acceptor; Pyruvic acid; Reduced acceptor; Translation initiation factor IF-2; Water; α-L-fucopyranose; α-L-rhamnopyranose;  β-L-fucopyranose; β-L-rhamnopyranose

Description:
In E. coli, L-fucose and L-rhamnose are metabolized through parallel pathways. The pathways converge after their corresponding aldolase reactions yielding the same products: lactaldehye. Proton symporter can facilitate the import of alpha-L-rhamnopyranose, methylpentose and beta-L-rhamnopyranose into cell for further metabolism, which allow E.coli to grow with carbon and energy. For alpha-L-rhamnopyranose, it is isomerized by a l-rhamnose mutarotase resulting in a beta-L-rhamnopyranose which is then isomerized into a keto-L-rhamnulose by a l-rhamnose isomerase. The keto-L-rhamnulose spontaneously changes into a L-rhamnulofuranose which is phosphorylated by a rhamnulokinase resulting in a L-rhamnulose 1-phosphate. This compound reacts with a rhamnulose-1-phosphate aldolase resulting in a dihydroxyacetone phosphate and a lactaldehyde. For beta-L-rhamnopyranose, it is isomerized by a L-fucose mutarotase resulting in a alpha-L-fucopyranose. This compound is then isomerized by an L-fucose isomerase resulting in a L-fuculose which in turn gets phosphorylated into an L-fuculose 1-phosphate through an L-fuculokinase. The compound L-fuculose 1-phosphate reacts with an L-fuculose phosphate aldolase through a dihydroxyacetone phosphate and a lactaldehyde. Two pathways can both be used for degrading L-lactaldehyde, which the aerobic pathway facilitates the conversion from L-lactic acid to pyruvic acid via L-lactate dehydrogenase, and the anaerobic pathway facilitates conversion from lactaldehyde to propane-1,2-diol via lactaldehyde reductase. Under aerobic conditions, L-lactaldehyde is oxidized in two steps to pyruvate, thereby channeling all the carbons from fucose or rhamnose into central metabolic pathways. Under anaerobic conditions, L-lactaldehyde is reduced to L-1,2-propanediol, which is secreted into the environment.

Pathway: Fucose and Rhamnose Degradation (SMP0644773)